Exchange and demand reactions in Fictibacillus phosphorivorans G25 29
Subsystem of EMBL GEMs Fictibacillus phosphorivorans G25 29, a genome-scale metabolic model of Fictibacillus phosphorivorans G25 29. It holds 189 reactions.

Boundary reactions, extracellular space, both ways: (S)-Propane-1,2-diol; D-Glucose; H2O; 2',3'-Cyclic AMP; 2',3'-Cyclic CMP; 2',3'-Cyclic GMP; 2',3'-Cyclic UMP; H+; 2-Phosphoglycolate; L-Leucine; 3'-AMP; 3'-cmp; 3'-GMP; 3-Methylbutanoic acid; L-alanine-D-glutamate-meso-2,6-diaminoheptanedioate; 3'-UMP; L-Alanine; Chloride; L-alanine-D-glutamate-meso-2,6-diaminoheptanedioate-D-alanine; 5-Methylthio-D-ribose; L-Arabinose; L Arabinitol; 4-Aminobutanoate; Acetoacetate; Acetaldehyde; N-Acetyl-D-glucosamine; Acetate; Choline; Phosphate; Riboflavin; R Acetoin; Ammonium; L-Malate; D-Alanyl-D-alanine; L-Cysteine; D-Alanine; Glycine; L-Serine; L-Threonine; L-Arginine; Allantoin; AMP; Cys-Gly; Maltose; Maltotriose; N-Acetyl-D-glucosamine(anhydrous)N-Acetylmuramic acid; Fe3+; L-Lysine; L-Aspartate; L-Phenylalanine; Potassium; L-Proline; Beta-Alanine; Methanol; Butanesulfonate; Butyrate (n-C4:0); Calcium; 1,5-Diaminopentane; Catechol; Cellulose (n=6 repeating units); Citrate; Magnesium; Mn2+; Co2+; Zinc; Succinate; Formate; Oxalate; CMP; CO2; L-Carnitine; Cu2+; O2; L-Glutamate; Cytidine; Deoxyadenosine; DAMP; Decanoate (n-C10:0); DCMP; Deoxycytidine; DGMP; Deoxyguanosine; Deoxyribose; D-Serine; DTMP; D-Galacturonate; Tetradecanoate (n-C14:0); Ethanolamine; Ethanesulfonate; Ethanol; H2; Fe2+; Enterochelin; Fe-enterobactin; D-Fructose; Fumarate; Sn-Glycero-3-phosphoethanolamine; D-Galactose; Reduced glutathione; D-Gluconate; D Gluconate; D-Glucuronate; Beta-1,3/1,4-glucan (Barley, n=6, Glc beta1->3,4 Glc); Beta-1,3/1,4-glucan (Barley, n=4, Glc beta1->3,4 Glc); Glycerol 3-phosphate; Glycine betaine; Glycerol; GMP; Guanosine; Oxidized glutathione; Hydrogen peroxide; Guanine; Hydrogen sulfide; Hexanesulfonate; L-Histidine; 4-Hydroxyphenylacetate; Hypoxanthine; Taurine; L-Isoleucine; IMP; Myo-Inositol; Isethionate; Lactose; L-alanine-L-glutamate; L-Lactate; Laminaribiose; Laminarin (n=30 repeat units, beta -1,3 glc); Maltoheptaose; Two linked disacharide pentapeptide murein units (uncrosslinked, middle of chain); Two disacharide linked murein units, pentapeptide crosslinked tetrapeptide (A2pm->D-ala) (middle of chain); Two disacharide linked murein units, pentapeptide corsslinked tripeptide (A2pm->A2pm) (middle of chain); Three linked disacharide pentapeptide murein units (uncrosslinked, middle of chain); Three disacharide linked murein units (pentapeptide crosslinked tetrapeptide (A2pm->D-ala) tetrapeptide corsslinked tetrapeptide (A2pm->D-ala)) (middle of chain); Two disacharide linked murein units, tetrapeptide corsslinked tetrapeptide (A2pm->D-ala) (middle of chain); Three disacharide linked murein units (tetrapeptide crosslinked tetrapeptide (A2pm->D-ala) & tetrapeptide corsslinked tetrapeptide (A2pm->D-ala)) (middle of chain); Two linked disacharide pentapeptide and tetrapeptide murein units (uncrosslinked, middle of chain); Two linked disacharide tetrapeptide murein units (uncrosslinked, middle of chain); Two linked disacharide tetrapeptide and tripeptide murein units (uncrosslinked, middle of chain); Two linked disacharide pentapeptide and tripeptide murein units (uncrosslinked, middle of chain); L-Methionine; L Methionine S oxide; L methionine R oxide; Molybdate; Undecaprenyl-diphospho-N-acetylmuramoyl-(N-acetylglucosamine)-L-ala-D-glu-meso-2,6-diaminopimeloyl-D-ala-D-ala; Undecaprenyl diphosphate; Methanesulfonate; Nitrite; UMP; Nitrate; Nitric oxide.

Boundary reactions, extracellular space, both ways: Uridine; Octanoate (n-C8:0); L Ornithine; Phenylacetic acid; Phthiocerol dimycocerosate A (Mtb); (R)-Pantothenate; Propionate (n-C3:0); L-Prolinylglycine; Putrescine; Pullulan (n=1200 repeat units, alpha-1,4 and alph-1,6 bounds); Pyruvate; Sulfate; Urate; L-Tryptophan; L-Tyrosine; L-Valine; Raffinose; Spermidine; Urea; D-Ribose; Sulfur; Sucrose; Sulfoacetate; Thiamin; Thymidine; Toluene; Trehalose; Tetradecenoate (n-C14:1); Undecaprenyl phosphate; Uracil; Xanthine; Xanthosine 5'-phosphate.

Boundary reactions, cytosol, leaves the system: P-Cresol; 5'-deoxyribose; Bis-molybdopterin guanine dinucleotide; Heme O; Lipoate (protein bound); (2R,4S)-2-methyl-2,3,3,4-tetrahydroxytetrahydrofuran; Siroheme.